Organism: Litoreibacter meonggei. Proteins placed by automatic annotation (unreviewed entries).

Sub-pathway: betaine aldehyde from choline (cytochrome c reductase route)
Step 1 of 1: choline dehydrogenase (EC 1.1.99.1). Genes: BCF46_1221 (A0A497X325)
  choline + A = betaine aldehyde + AH2 [RHEA:17433]

Not placed at a step:
Other members. Genes: betI (BCF46_1224, A0A497WR84)

Pathway: betaine biosynthesis via choline pathway (amine and polyamine biosynthesis) in Litoreibacter meonggei.
